Gluconeogenesis in Cellulomonas cellasea DSM 20118

Class: Carbohydrate biosynthesis. Proteins placed by automatic annotation (unreviewed entries).

Member: phosphoenolpyruvate carboxykinase (GTP) (EC 4.1.1.32). Genes: pckG (Q760_12520, A0A0A0B6X6)
  oxaloacetate + GTP = phosphoenolpyruvate + GDP + CO2 [RHEA:10388]
Member: glucose-6-phosphate isomerase (EC 5.3.1.9). Genes: pgi (Q760_07295, A0A0A0B1C6)
  alpha-D-glucose 6-phosphate = beta-D-fructose 6-phosphate [RHEA:11816]
Member: triose-phosphate isomerase (EC 5.3.1.1). Genes: tpiA (Q760_00290, A0A0A0BDK6)
  D-glyceraldehyde 3-phosphate = dihydroxyacetone phosphate [RHEA:18585]
